Pathway: D-Amino acid metabolism - Zootermopsis nevadensis (dampwood termite)
KEGG pathway zne00470
Organism: Zootermopsis nevadensis (dampwood termite) (Eukaryotes > Animals > Insects > other Insecta)
Projected from a reference pathway through KEGG orthologs, so not all of it need apply to this organism.
Class: Metabolism > Metabolism of other amino acids

Reactions:
  cis-4-Hydroxy-D-proline => 1-Pyrroline-4-hydroxy-2-carboxylate. cis-4-Hydroxy-D-proline + Oxygen <=> 1-Pyrroline-4-hydroxy-2-carboxylate + Hydrogen peroxide (R04221, EC 1.4.3.3). Catalysed by D-amino-acid oxidase: Daao2 (110829339).
  D-Ornithine => 5-Amino-2-oxopentanoic acid. D-Ornithine + H2O + Oxygen <=> 5-Amino-2-oxopentanoic acid + Ammonia + Hydrogen peroxide (R02457, EC 1.4.3.3). Catalysed by D-amino-acid oxidase: Daao2.
  D-Arginine => 5-Guanidino-2-oxopentanoate. D-Arginine + H2O + Oxygen <=> 5-Guanidino-2-oxopentanoate + Ammonia + Hydrogen peroxide (R02923, EC 1.4.3.3). Catalysed by D-amino-acid oxidase: Daao2.
  D-Aspartate => Oxaloacetate. D-Aspartate + H2O + Oxygen <=> Oxaloacetate + Ammonia + Hydrogen peroxide (R00359, EC 1.4.3.1). Catalysed by D-aspartate oxidase: Daao1 (110838687).
  D-Glutamine => D-Glutamate. D-Glutamine + H2O <=> D-Glutamate + Ammonia (R01579, EC 3.5.1.2). Catalysed by glutaminase: GLS (110834538).
  D-Proline => 1-Pyrroline-2-carboxylate. D-Proline + Oxygen <=> 1-Pyrroline-2-carboxylate + Hydrogen peroxide (R02894, EC 1.4.3.3). Catalysed by D-amino-acid oxidase: Daao2.
